Shigella sonnei 6207

Carbohydrate-active enzymes of this genome, by CAZy family (locus or protein name [GenBank protein]).
Taxonomy ID: 624
Lineage: cellular organisms; Bacteria; Pseudomonadati; Pseudomonadota; Gammaproteobacteria; Enterobacterales; Enterobacteriaceae; Shigella
Glycoside Hydrolases (GH) in 42 proteins; GlycosylTransferases (GT) in 34 proteins; Carbohydrate Esterases (CE) in 4 proteins; Carbohydrate-Binding Modules (CBM) in 8 proteins

GH1 (4): IC759_09140 (BglA) [QOC44389.1]; IC759_04595 (fragment) [QOC45039.1]; IC759_10100 (AscB) [QOC44558.1]; IC759_16980 [QOC41695.1]
GH2 (2): IC759_17310 (UidA) [QOC41749.1]; IC759_23750 (LacZ) [QOC42805.1]
GH3 (2): IC759_19720 (NagZ) [QOC42134.1]; IC759_13655 (BglX) [QOC41201.1]
GH4 (2): IC759_17965 (CelF) [QOC41858.1]; IC759_02385 (MelA) [QOC43285.1]
GH8 (1): IC759_04820 (BcsZ) [QOC43684.1]
GH13 (2): IC759_01735 (TreC) [QOC43181.1]; IC759_14730 (AmyA) [QOC41366.1]
GH23 (4): IC759_11245 (MltF) [QOC44722.1]; IC759_08750 (MltC) [QOC44331.1]; IC759_19410 (EmtA) [QOC42082.1]; IC759_01075 (SltY) [QOC43083.1]
GH23+CBM50+CBM50 (1): IC759_24290 (MltD) [QOC42890.1]
GH24 (5): IC759_16120 (RrrD) [QOC41577.1]; IC759_10500 (RrrD) [QOC44616.1]; IC759_12330 [QOC44909.1]; IC759_00650 (RrrD) [QOC41066.1]; IC759_21650 (RrrD) [QOC42460.1]
GH25 (1): IC759_13870 [QOC41228.1]
GH31 (1): IC759_21255 [QOC42391.1]
GH32 (1): IC759_12205 (CscA) [QOC44890.1]
GH37 (1): IC759_05895 [QOC43847.1]
GH38 (1): IC759_21955 (MngB) [QOC42505.1]
GH63 (1): IC759_08130 (YgjK) [QOC44232.1]
GH65 (1): IC759_15720 (YcjT) [QOC41523.1]
GH73 (1): IC759_19845 (FlgJ) [QOC42159.1]
GH77 (1): IC759_06480 (MalQ) [QOC43943.1]
GH102 (1): IC759_09545 (MltA) [QOC44457.1]
GH103 (1): IC759_10175 (MltB) [QOC44571.1]
GH104 (1): IC759_03575 [QOC43477.1]
GH186 (2): IC759_20045 (MdoG) [QOC42192.1]; IC759_16325 (OpgD) [QOC41613.1]
GHnc (2): IC759_00270 [QOC41013.1]; IC759_19770 (YceG) [QOC42144.1]
GT2 (7): IC759_14075 (WcaA) [QOC41263.1]; IC759_23670 [QOC42790.1]; IC759_14095 (WcaE) [QOC41267.1]; IC759_05220 [QOC43751.1]; IC759_13005 (ArnC) [QOC41092.1]; IC759_20040 (MdoH) [QOC42191.1]; IC759_04830 (BcsA) [QOC43686.1]
GT4 (2): IC759_05285 [QOC43763.1]; IC759_14120 (WcaI) [QOC41272.1]
GT5 (1): IC759_06375 (GlgA) [QOC43930.1]
GT8 (3): IC759_05270 [QOC43760.1]; IC759_05275 (WaaO) [QOC43761.1]; IC759_05260 [QOC43758.1]
GT9 (3): IC759_05290 (RfaQ) [QOC43764.1]; IC759_05245 (RfaC) [QOC43756.1]; IC759_05240 (RfaF) [QOC43755.1]
GT19 (1): IC759_24445 (LpxB) [QOC42913.1]
GT20 (1): IC759_19210 (OtsA) [QOC42051.1]
GT26 (1): IC759_04310 (RffM) [QOC43600.1]
GT28 (1): IC759_24940 (MurG) [QOC42997.1]
GT30 (1): IC759_05295 (WaaA) [QOC43765.1]
GT35 (2): IC759_06380 (GlgP) [QOC43931.1]; IC759_06475 (MalP) [QOC43942.1]
GT51 (4): IC759_06595 (MrcA) [QOC43962.1]; IC759_07455 (MtgA) [QOC44115.1]; IC759_24620 (MrcB) [QOC42944.1]; IC759_11445 (PbpC) [QOC44757.1]
GT56 (1): IC759_04320 (RffT) [QOC43602.1]
GT83 (1): IC759_12990 (ArnT) [QOC41089.1]
GT119 (2): IC759_22430 (MrdB) [QOC42581.1]; IC759_24945 (FtsW) [QOC42998.1]
GT120 (1): IC759_04315 (WzyE) [QOC43601.1]
GT121 (1): IC759_05250 [QOC43757.1]
GTnc (1): IC759_14085 (WcaC) [QOC41265.1]
CE8 (1): IC759_21575 [QOC42449.1]
CE9 (2): IC759_22230 (NagA) [QOC42551.1]; IC759_07825 (NagA) [QOC44181.1]
CE11 (1): IC759_24910 (LpxC) [QOC42991.1]
CBM34+GH13 (1): IC759_23470 (MalZ) [QOC42757.1]
CBM48+GH13 (2): IC759_06365 (GlgX) [QOC43928.1]; IC759_06360 (GlgB) [QOC43927.1]
CBM50 (4): IC759_09320 [QOC44421.1]; IC759_10360 (KbP) [QOC44601.1]; IC759_09940 (NlpD) [QOC44530.1]; IC759_18850 (MepM) [QOC41996.1]